map04900 - Polistes fuscatus (common paper wasp)
KEGG pathway pfuc04900
Organism: Polistes fuscatus (common paper wasp) (Eukaryotes > Animals > Insects > Hymenoptera)
The steps and any description are KEGG's general ones. This genome's genes are matched to them by orthology.

## Genes
* Sptr (122524285): sepiapterin reductase [K00072; EC 1.1.1.153]
* Dhpr (122519906): dihydropteridine reductase [K00357; EC 1.5.1.34]
* ple (122514164): tyrosine 3-monooxygenase isoform X1 [K00501; EC 1.14.16.2]
* Pi3K92E (122523938): phosphatidylinositol 4,5-bisphosphate 3-kinase catalytic subunit delta isoform [K00922; EC 2.7.1.153]
* 122516715: lipase 3-like [K01052; EC 3.1.1.13]
* 122517104: uncharacterized protein LOC122517104 [K01052; EC 3.1.1.13]
* 122521307: lipase 3-like [K01052; EC 3.1.1.13]
* 122522300: lipase 3-like [K01052; EC 3.1.1.13]
* 122517846: neuroendocrine convertase 1-like [K01359; EC 3.4.21.93]
* Pu (122522352): GTP cyclohydrolase 1 [K01495; EC 3.5.4.16]
* Ddc (122518115): aromatic-L-amino-acid decarboxylase [K01593; EC 4.1.1.28, 4.1.1.105]
* 122523221: LOW QUALITY PROTEIN: aromatic-L-amino-acid decarboxylase-like [K01593; EC 4.1.1.28, 4.1.1.105]
* purple (122521917): 6-pyruvoyl tetrahydrobiopterin synthase [K01737; EC 4.2.3.12, 4.1.2.50]
* Pi3K21B (122514468): uncharacterized protein LOC122514468 isoform X1 [K02649]
* 122514821: glycogen synthase kinase-3 beta-like isoform X1 [K03083; EC 2.7.11.26]
* Hsc70-4 (122516658): heat shock 70 kDa protein cognate 4 [K03283]
* 122517366: heat shock protein 68-like [K03283]
* 122521020: heat shock 70 kDa protein cognate 4-like [K03283]
* Hsp90 (122524087): heat shock protein 83-like [K04079]
* Hsp83 (122526078): heat shock protein 83 [K04079]
* Dop2R (122523344): dopamine D2-like receptor isoform X1 [K04145]
* 122514035: tachykinin-like peptides receptor 99D isoform X1 [K04224]
* 122518154: tachykinin-like peptides receptor 86C [K04224]
* ETHR (122523487): growth hormone secretagogue receptor type 1-like [K04284]
* Ggamma1 (122515665): guanine nucleotide-binding protein subunit gamma-1 [K04347]
* Dsor1 (122523136): dual specificity mitogen-activated protein kinase kinase dSOR1 [K04368; EC 2.7.12.2]
* rl (122525717): mitogen-activated protein kinase 1 [K04371; EC 2.7.11.24]
* crc (122524598): activating transcription factor of chaperone [K04374]
* hop (122524053): tyrosine-protein kinase hopscotch-like isoform X1 [K04447; EC 2.7.10.2]
* Jra (122525592): transcription factor AP-1-like [K04448]
* 122525603: transcription factor AP-1-like [K04448]
* Akt (122520798): RAC-gamma serine/threonine-protein kinase isoform X1 [K04456; EC 2.7.11.1]
* 122524364: histone acetyltransferase p300-like [K04498; EC 2.3.1.48]
* Med (122519342): mothers against decapentaplegic homolog 4 isoform X1 [K04501]
* Galphao (122514368): guanine nucleotide-binding protein G(o) subunit alpha [K04534]
* Gbeta13F (122521414): guanine nucleotide-binding protein G(I)/G(S)/G(T) subunit beta-1 [K04536]
* Gbeta5 (122521233): guanine nucleotide-binding protein subunit beta-5 [K04539]
* Ggamma30A (122514431): guanine nucleotide-binding protein subunit gamma-e [K04547]
* Dh44-R1 (122516097): diuretic hormone receptor [K04578]
* Galphai (122519937): guanine nucleotide-binding protein G(i) subunit alpha isoform X1 [K04630]
* Galphas (122526622): guanine nucleotide-binding protein G(s) subunit alpha [K04632]
* Galphaq (122526123): guanine nucleotide-binding protein G(q) subunit alpha isoform X1 [K04634]
* Smr (122513499): uncharacterized protein LOC122513499 isoform X1 [K04650]
* sax (122524858): activin receptor type-1-like [K04675; EC 2.7.11.30]
* Ca-alpha1D (122518340): muscle calcium channel subunit alpha-1 isoform X1 [K04851]
* Ca-alpha1T (122522586): voltage-dependent T-type calcium channel subunit alpha-1H isoform X1 [K04854]
* slo (122522304): calcium-activated potassium channel slowpoke isoform X1 [K04936]
* trp (122517433): transient receptor potential protein [K04967]
* Trpgamma (122517960): transient receptor potential-gamma protein isoform X1 [K04967]
* 122520875: short transient receptor potential channel 5-like [K04968]
* Grd (122517248): gamma-aminobutyric acid receptor alpha-like [K05175]
* 122521305: gamma-aminobutyric acid receptor alpha-like isoform X1 [K05175]
* Lcch3 (122521306): gamma-aminobutyric acid receptor subunit beta-like [K05181]
* GluRIB (122514137): glutamate receptor 1 isoform X1 [K05199]
* Nmdar1 (122526129): glutamate [NMDA] receptor subunit 1 isoform X1 [K05208]
* Nmdar2 (122523900): glutamate receptor ionotropic, NMDA 2B isoform X1 [K05210]
* 122517800: uncharacterized protein LOC122517800 isoform X1 [K05213]
* 122521429: neurophysin 1-like [K05242]
* 122518482: insulin-like growth factor I [K05459]
* norpA (122521527): 1-phosphatidylinositol 4,5-bisphosphate phosphodiesterase isoform X1 [K05858; EC 3.1.4.11]
* Plc21C (122522444): 1-phosphatidylinositol 4,5-bisphosphate phosphodiesterase classes I and II isoform X1 [K05858; EC 3.1.4.11]
* 122523343: 1-phosphatidylinositol 4,5-bisphosphate phosphodiesterase-like isoform X1 [K05858; EC 3.1.4.11]
* CrebB (122523831): cyclic AMP-responsive element-binding protein 1-like isoform X1 [K05870]
* HDAC1 (122522262): histone deacetylase HDAC1 isoform X1 [K06067; EC 3.5.1.98]
* Hsl (122514241): hormone-sensitive lipase [K07188; EC 3.1.1.79]
* SREBP (122525497): sterol regulatory element-binding protein 1 [K07197]
* Tor (122513968): serine/threonine-protein kinase mTOR [K07203; EC 2.7.11.1]
* 122521566: tubulin beta-1 chain [K07375]
* 122522021: tubulin beta chain-like [K07375]
* 122522031: tubulin beta chain-like [K07375]
* 122522040: tubulin beta chain-like [K07375]
* 122525910: tubulin beta chain-like [K07375]
* Adcy2 (122526144): adenylate cyclase type 2 [K08042; EC 4.6.1.1]
* Ac3 (122517070): adenylate cyclase type 3-like [K08043; EC 4.6.1.1]
* 122517485: adenylate cyclase type 6 isoform X1 [K08045; EC 4.6.1.1]
* Adcy8 (122513875): adenylyl cyclase 78C-like isoform X1 [K08048; EC 4.6.1.1]
* Ac13E (122521303): adenylate cyclase type 9 [K08049; EC 4.6.1.1]
* kar (122516306): monocarboxylate transporter 10 isoform X1 [K08187]
* Hr38 (122518573): probable nuclear hormone receptor HR38 [K08558]
* 122524643: uncharacterized protein LOC122524643 [K09048]
* 122524854: GATA-binding factor A-like [K09183]
* 122516724: probable serine/threonine-protein kinase tsuA isoform X1 [K09203]
* 122522308: homeobox protein Nkx-2.4-like [K09342]
* Lim3 (122522287): LIM/homeobox protein Lhx3 isoform X1 [K09374]
* 122517480: LOW QUALITY PROTEIN: fork head domain transcription factor slp1-like [K09405]
* CycD (122523377): G1/S-specific cyclin-D2 [K10151]
* Stat92E (122513482): signal transducer and activator of transcription 5B [K11224]
* 122514935: nuclear receptor coactivator 2-like isoform X1 [K11255]
* 122525370: estradiol 17-beta-dehydrogenase 8-like [K13370; EC 1.1.1.62, 1.1.1.239]
* 122514344: dual oxidase-like [K13411; EC 1.6.3.1, 1.11.1.-]
* Duox (122522295): dual oxidase isoform X1 [K13411; EC 1.6.3.1, 1.11.1.-]
* put (122517738): activin receptor type-2A [K13596; EC 2.7.11.30]
* 122518119: protein croquemort-like isoform X1 [K13885]
* MED1 (122519982): mediator of RNA polymerase II transcription subunit 1 isoform X1 [K15144]
* MED14 (122522430): mediator of RNA polymerase II transcription subunit 14 isoform X1 [K15156]
* chico (122517592): insulin receptor substrate 1 isoform X1 [K16172]
* bmm (122514765): patatin-like phospholipase domain-containing protein 2 isoform X1 [K16816; EC 3.1.1.3]
* 122519311: protein toll-like [K17256]
* 122516566: mediator of RNA polymerase II transcription subunit 15-like [K17894]
* 122525339: GATA-binding factor C-like isoform X1 [K17894]
* 122525941: transcription factor SOX-9-like [K18435]
* Actbeta (122518042): inhibin beta chain [K22687]
* Smox (122514529): mothers against decapentaplegic homolog 2 [K23605]
